One subsystem of EMBL GEMs Congregibacter litoralis KT71, a genome-scale metabolic model of Congregibacter litoralis KT71: 23 reactions and 17 genes.
The model file names no subsystems; reactions are grouped by the subsystem or pathway that their identifiers have in BiGG, VMH, KEGG or MetaCyc, so a group may be only a fragment of its pathway.

1. Murein D,D-endopeptidase (murein4px4px4p) (periplasm)
   H2O + Three disacharide linked murein units (tetrapeptide crosslinked tetrapeptide (A2pm->D-ala) & tetrapeptide corsslinked tetrapeptide (A2pm->D-ala)) (middle of chain) → Three disacharide linked murein units (tetrapeptide crosslinked tetrapeptide (A2pm->D-ala), one uncrosslinked tetrapaptide) (middle of chain)  (periplasm)

2. Murein lytic transglycosylase (murein4px4p4p) (periplasm)
   Three disacharide linked murein units (tetrapeptide crosslinked tetrapeptide (A2pm->D-ala), one uncrosslinked tetrapaptide) (middle of chain) → N-Acetyl-D-glucosamine(anhydrous)N-Acetylmuramyl-tetrapeptide + Two disacharide linked murein units, tetrapeptide corsslinked tetrapeptide (A2pm->D-ala) (middle of chain)  (periplasm)
   Genes: WP_008293939.1 or WP_008295349.1 or WP_008295552.1 or WP_008295697.1 or WP_008295955.1 or WP_023660311.1

3. N-Acetyl-D-glucosamine(anhydrous)N-Acetylmuramyl-tetrapeptide amidase (periplasm)
   N-Acetyl-D-glucosamine(anhydrous)N-Acetylmuramyl-tetrapeptide + H2O → L-alanine-D-glutamate-meso-2,6-diaminoheptanedioate-D-alanine + N-Acetyl-D-glucosamine(anhydrous)N-Acetylmuramic acid  (periplasm)
   Genes: WP_008292739.1

4. Tetrapeptide (LalaDgluMdapDala) transport via ABC system (periplasm)
   ATP [cytosol] + H2O [cytosol] + L-alanine-D-glutamate-meso-2,6-diaminoheptanedioate-D-alanine [periplasm] → L-alanine-D-glutamate-meso-2,6-diaminoheptanedioate-D-alanine [cytosol] + ADP [cytosol] + H+ [cytosol] + Phosphate [cytosol]

5. UDP-N-acetylmuramate:L-alanyl-gamma-D-glutamyl-meso-diaminopimelate-D-alanine ligase
   L-alanine-D-glutamate-meso-2,6-diaminoheptanedioate-D-alanine + ATP + UDP-N-acetylmuramate → ADP + H+ + Phosphate + UDP-N-acetylmuramoyl-L-alanyl-D-gamma-glutamyl-meso-2,6-diaminopimelate-D-alanine  (cytosol)
   Genes: WP_008294050.1

6. UDP-N-acetylmuramoyl-L-alanyl-D-gamma-glutamyl-meso-2,6-diaminopimelate-D-alanine L,D-carboxypeptidase
   H2O + UDP-N-acetylmuramoyl-L-alanyl-D-gamma-glutamyl-meso-2,6-diaminopimelate-D-alanine → D-Alanine + UDP-N-acetylmuramoyl-L-alanyl-D-gamma-glutamyl-meso-2,6-diaminopimelate  (cytosol)

7. GlcNAc-anhMurNAc transport in via proton symport (periplasm)
   N-Acetyl-D-glucosamine(anhydrous)N-Acetylmuramic acid [periplasm] + H+ [periplasm] → N-Acetyl-D-glucosamine(anhydrous)N-Acetylmuramic acid [cytosol] + H+ [cytosol]
   Genes: WP_008296393.1

8. N-Acetyl-D-glucosamine(anhydrous)N-Acetylmuramyl beta -1,4-N-acetylglucosaminidase
   N-Acetyl-D-glucosamine(anhydrous)N-Acetylmuramic acid + H2O → N-Acetyl-D-glucosamine + 1,6-anhydrous-N-Acetylmuramate  (cytosol)

9. N-acetylglucosamine kinase, EC 2.7.1.59
   N-Acetyl-D-glucosamine + ATP → N-Acetyl-D-glucosamine 6-phosphate + ADP + H+  (cytosol)

10. 1,6-anhydrous-N-Acetylmuramate kinase
   1,6-anhydrous-N-Acetylmuramate + ATP + H2O → N-acetylmuramate 6-phosphate + ADP + H+  (cytosol)
   Genes: WP_008292799.1

11. GlcNAc-anhMurNAc tetrapeptide transport in via proton symport (periplasm)
   N-Acetyl-D-glucosamine(anhydrous)N-Acetylmuramyl-tetrapeptide [periplasm] + H+ [periplasm] → N-Acetyl-D-glucosamine(anhydrous)N-Acetylmuramyl-tetrapeptide [cytosol] + H+ [cytosol]
   Genes: WP_008296393.1

12. N-Acetyl-D-glucosamine(anhydrous)N-Acetylmuramyl-tetrapeptide amidase
   N-Acetyl-D-glucosamine(anhydrous)N-Acetylmuramyl-tetrapeptide + H2O → L-alanine-D-glutamate-meso-2,6-diaminoheptanedioate-D-alanine + N-Acetyl-D-glucosamine(anhydrous)N-Acetylmuramic acid  (cytosol)
   Genes: WP_008294539.1

13. Murein D,D-endopeptidase (murein4px4p) (periplasm)
   H2O + Two disacharide linked murein units, tetrapeptide corsslinked tetrapeptide (A2pm->D-ala) (middle of chain) → Two linked disacharide tetrapeptide murein units (uncrosslinked, middle of chain)  (periplasm)

14. Murein lytic transglycosylase (murein4p4p) (periplasm)
   Two linked disacharide tetrapeptide murein units (uncrosslinked, middle of chain) → 2 N-Acetyl-D-glucosamine(anhydrous)N-Acetylmuramyl-tetrapeptide  (periplasm)
   Genes: WP_008293939.1 or WP_008295349.1 or WP_008295552.1 or WP_008295697.1 or WP_008295955.1 or WP_023660311.1

15. Murein L,D-endopeptidase (murein5px3p) (periplasm)
   H2O + Two disacharide linked murein units, pentapeptide corsslinked tripeptide (A2pm->A2pm) (middle of chain) → Two linked disacharide pentapeptide and tripeptide murein units (uncrosslinked, middle of chain)  (periplasm)
   Genes: WP_008292770.1 or WP_008292798.1 or WP_008293243.1 or WP_008295286.1 or WP_008295287.1 or WP_008296270.1

16. Murein lytic transglycosylase (murein4p3p) (periplasm)
   Two linked disacharide tetrapeptide and tripeptide murein units (uncrosslinked, middle of chain) → N-Acetyl-D-glucosamine(anhydrous)N-Acetylmuramyl-tripeptide + N-Acetyl-D-glucosamine(anhydrous)N-Acetylmuramyl-tetrapeptide  (periplasm)
   Genes: WP_008293939.1 or WP_008295349.1 or WP_008295552.1 or WP_008295697.1 or WP_008295955.1 or WP_023660311.1

17. N-Acetyl-D-glucosamine(anhydrous)N-Acetylmuramyl-tripeptide amidase (periplasm)
   N-Acetyl-D-glucosamine(anhydrous)N-Acetylmuramyl-tripeptide + H2O → L-alanine-D-glutamate-meso-2,6-diaminoheptanedioate + N-Acetyl-D-glucosamine(anhydrous)N-Acetylmuramic acid  (periplasm)
   Genes: WP_008292739.1

18. GlcNAc-anhMurNAc tripeptide transport in via proton symport (periplasm)
   N-Acetyl-D-glucosamine(anhydrous)N-Acetylmuramyl-tripeptide [periplasm] + H+ [periplasm] → N-Acetyl-D-glucosamine(anhydrous)N-Acetylmuramyl-tripeptide [cytosol] + H+ [cytosol]
   Genes: WP_008296393.1

19. N-Acetyl-D-glucosamine(anhydrous)N-Acetylmuramyl-tripeptide amidase
   N-Acetyl-D-glucosamine(anhydrous)N-Acetylmuramyl-tripeptide + H2O → L-alanine-D-glutamate-meso-2,6-diaminoheptanedioate + N-Acetyl-D-glucosamine(anhydrous)N-Acetylmuramic acid  (cytosol)
   Genes: WP_008294539.1

20. UDP-N-acetylmuramate:L-alanyl-gamma-D-glutamyl-meso-diaminopimelate ligase
   L-alanine-D-glutamate-meso-2,6-diaminoheptanedioate + ATP + UDP-N-acetylmuramate → ADP + H+ + Phosphate + UDP-N-acetylmuramoyl-L-alanyl-D-gamma-glutamyl-meso-2,6-diaminopimelate  (cytosol)
   Genes: WP_008294050.1

21. N-Acetyl-D-glucosamine(anhydrous)N-Acetylmuramyl-tripeptide beta -1,4-N-acetylglucosaminidase
   N-Acetyl-D-glucosamine(anhydrous)N-Acetylmuramyl-tripeptide + H2O → N-Acetyl-D-glucosamine + 1,6-anhydrous-N-Acetylmuramyl-tripeptide  (cytosol)

22. Anhydrous-N-Acetylmuramyl-tripeptide amidase
   1,6-anhydrous-N-Acetylmuramyl-tripeptide + H2O → L-alanine-D-glutamate-meso-2,6-diaminoheptanedioate + 1,6-anhydrous-N-Acetylmuramate  (cytosol)
   Genes: WP_008294539.1

23. Murein lytic transglycosylase (murein3p3p) (periplasm)
   Two linked disacharide tripeptide murein units (uncrosslinked, middle of chain) → 2 N-Acetyl-D-glucosamine(anhydrous)N-Acetylmuramyl-tripeptide  (periplasm)
   Genes: WP_008293939.1 or WP_008295349.1 or WP_008295552.1 or WP_008295697.1 or WP_008295955.1 or WP_023660311.1

Genes: WP_008294539.1, WP_008292739.1, WP_008296393.1, WP_008292799.1, WP_008292770.1, WP_008292798.1, WP_008293243.1, WP_008295286.1, WP_008295287.1, WP_008296270.1, WP_008293939.1, WP_008295349.1, WP_008295552.1, WP_008295697.1, WP_008295955.1, WP_023660311.1, WP_008294050.1

Subsystem: Murein Recycling